One subsystem of 293424.7 (emmamglass/bacterialvaginosis_interactions), a genome-scale metabolic model of uncultured Gardnerella sp.: 4 reactions and 2 genes.
The model file names no subsystems; reactions are grouped by the subsystem or pathway that their identifiers have in BiGG, VMH, KEGG or MetaCyc, so a group may be only a fragment of its pathway.
Identifiers like gvg:HMPREF0421_20336 are KEGG genes, often of other species, which seem to stand in for this genome's matching genes.

1. PYRIDOXINE-4-DEHYDROGENASE-RXN, EC 1.1.1.65
   Pyridoxol + NADP <=> Pyridoxal + NADPH + H+  (cytosol)
   Genes: gvg:HMPREF0421_20336

2. ATP:pyridoxal 5'-phosphotransferase, EC 2.7.1.35
   ATP + Pyridoxal <=> Pyridoxal phosphate + ADP + H+  (cytosol)

3. O-Phospho-4-hydroxy-L-threonine phospho-lyase (adding water), EC 4.2.3.1
   4-(Phosphonooxy)-threonine + H2O => 4-Hydroxy-L-threonine + Phosphate  (cytosol)
   Genes: gva:HMPREF0424_1019

4. Pyridoxal 5-Phosphate Synthase
   L-Glutamine + Glyceraldehyde3-phosphate + D-Ribulose5-phosphate => 3 H2O + Phosphate + Pyridoxal phosphate + L-Glutamate + H+  (cytosol)

Genes: gvg:HMPREF0421_20336, gva:HMPREF0424_1019

Subsystem: Vitamin B6 metabolism